Organism: Monascus purpureus. Proteins placed by automatic annotation (unreviewed entries).

Sub-pathway: LL-2,6-diaminopimelate from (S)-tetrahydrodipicolinate (succinylase route)
Step 3 of 3: succinyl-diaminopimelate desuccinylase (EC 3.5.1.18). Genes: MPDQ_001344 (A0A507QS42)
  N-succinyl-(2S,6S)-2,6-diaminopimelate + H2O = (2S,6S)-2,6-diaminopimelate + succinate [RHEA:22608]

Pathway: L-lysine biosynthesis via DAP pathway (amino-acid biosynthesis) in Monascus purpureus.
